A KEGG organism pathway
Organism: Marinomonas sp. MWYL1 (Prokaryotes > Bacteria > other Gammaproteobacteria > Marinomonas)
Genes are placed on KEGG's reference pathway by orthology. The organism may not use every step.

Interactions and regulation (reference wiring, genes placed by orthology)
* Orthophosphate is linked to Mmwyl1_4401 [phoR] (relation type not given).
* Mmwyl1_4401 [phoR] activates Mmwyl1_0479 [phoB]/Mmwyl1_4400 [phoB] by phosphorylation.
* Mmwyl1_0676 [rstB]/Mmwyl1_3391 [rstB] activates Mmwyl1_0675 [rstA]/Mmwyl1_3392 [rstA] by phosphorylation.
* Mmwyl1_1563 [cpxA]/Mmwyl1_2624 [cpxA] activates Mmwyl1_1562 [cpxR]/Mmwyl1_2625 [cpxR] by phosphorylation.
* Mmwyl1_1562 [cpxR]/Mmwyl1_2625 [cpxR] induces expression of Mmwyl1_1102 [degP].
* Mmwyl1_2472 [csrA]/Mmwyl1_3626 [csrA] induces expression of Mmwyl1_1250 [barA]/Mmwyl1_4410 [barA].
* Mmwyl1_1250 [barA]/Mmwyl1_4410 [barA] activates Mmwyl1_3242 [uvrY] by phosphorylation.
* Mmwyl1_2871 [baeS] activates Mmwyl1_2872 [baeR] by phosphorylation.
* L-Noradrenaline/L-Adrenaline activates Mmwyl1_2327 [qseC].
* Mmwyl1_2327 [qseC] activates Mmwyl1_2328 [qseB] by phosphorylation.
* Mmwyl1_2328 [qseB] induces expression of Mmwyl1_3570 [fliC]/Mmwyl1_3571 [fliC], Mmwyl1_3428 [fliA] and Mmwyl1_1148 [motA]/Mmwyl1_2641 [motA]/Mmwyl1_3423 [motA].
* Mmwyl1_1803 [tctE]/Mmwyl1_4162 [tctE]/Mmwyl1_4431 [tctE] activates Mmwyl1_1802 [tctD]/Mmwyl1_4163 [tctD]/Mmwyl1_4432 [tctD] by phosphorylation.
* Mmwyl1_1802 [tctD]/Mmwyl1_4163 [tctD]/Mmwyl1_4432 [tctD] induces expression of Mmwyl1_0500 [tctA] group (Mmwyl1_0500 [tctA], Mmwyl1_1801 [tctA], Mmwyl1_1910 [tctA], Mmwyl1_3162 [tctA], Mmwyl1_3183 [tctA], Mmwyl1_3854 [tctA], Mmwyl1_3911 [tctA], Mmwyl1_3933 [tctA], Mmwyl1_4435 [tctA]), Mmwyl1_0499 [tctB] group (Mmwyl1_0499 [tctB], Mmwyl1_1800 [tctB], Mmwyl1_3163 [tctB], Mmwyl1_3184 [tctB], Mmwyl1_3855 [tctB], Mmwyl1_4434 [tctB]) and Mmwyl1_0498 [tctC] group (Mmwyl1_0498 [tctC], Mmwyl1_1799 [tctC], Mmwyl1_3187 [tctC], Mmwyl1_3856 [tctC], Mmwyl1_3909 [tctC], Mmwyl1_3931 [tctC], Mmwyl1_4433 [tctC]).
* Nitrogen is linked to Mmwyl1_0735 [glnL] (relation type not given).
* Mmwyl1_0735 [glnL] activates Mmwyl1_0734 [glnG] by phosphorylation.
* Mmwyl1_0734 [glnG] induces expression of Mmwyl1_0736 [glnA]/Mmwyl1_3517 [glnA]/Mmwyl1_3524 [glnA].
* Mmwyl1_4155 [atoC]/Mmwyl1_4419 [atoC] induces expression of Mmwyl1_1419 [atoE]/Mmwyl1_3052 [atoE] and Mmwyl1_3053 [ACAT]/Mmwyl1_4182 [ACAT].
* Succinate/(S)-Malate/L-Aspartate is linked to Mmwyl1_0914 [dctB]/Mmwyl1_1003 [dctB] (relation type not given).
* Mmwyl1_0914 [dctB]/Mmwyl1_1003 [dctB] activates Mmwyl1_0915 [dctD]/Mmwyl1_1002 [dctD]/Mmwyl1_2875 [dctD] by phosphorylation.
* Mmwyl1_2418 [rpoN] induces expression of Mmwyl1_2312 [pilA].
* L-Noradrenaline/L-Adrenaline is linked to Mmwyl1_2327 [qseC] (relation type not given).
* The complex of Mmwyl1_3299 [cheA]/Mmwyl1_3425 [cheA] + Mmwyl1_3460 [aer] group (Mmwyl1_3460 [aer], Mmwyl1_3595 [aer], Mmwyl1_0118 [mcp], Mmwyl1_0130 [mcp], Mmwyl1_0140 [mcp], Mmwyl1_0161 [mcp], Mmwyl1_0197 [mcp], Mmwyl1_0219 [mcp], Mmwyl1_0341 [mcp], Mmwyl1_0397 [mcp], Mmwyl1_0410 [mcp], Mmwyl1_0685 [mcp], Mmwyl1_0686 [mcp], Mmwyl1_0877 [mcp], Mmwyl1_0921 [mcp], Mmwyl1_0969 [mcp], Mmwyl1_1383 [mcp], Mmwyl1_1385 [mcp], Mmwyl1_1460 [mcp], Mmwyl1_1465 [mcp], Mmwyl1_1586 [mcp], Mmwyl1_2301 [mcp], Mmwyl1_2432 [mcp], Mmwyl1_2719 [mcp], Mmwyl1_2773 [mcp], Mmwyl1_2879 [mcp], Mmwyl1_3295 [mcp], Mmwyl1_3301 [mcp], Mmwyl1_3322 [mcp], Mmwyl1_3323 [mcp], Mmwyl1_3346 [mcp], Mmwyl1_3709 [mcp], Mmwyl1_3730 [mcp], Mmwyl1_3928 [mcp], Mmwyl1_3929 [mcp], Mmwyl1_3948 [mcp], Mmwyl1_4029 [mcp], Mmwyl1_4057 [mcp], Mmwyl1_4154 [mcp], Mmwyl1_4331 [mcp]) + Mmwyl1_3228 [cheW] group (Mmwyl1_3228 [cheW], Mmwyl1_3300 [cheW], Mmwyl1_3419 [cheW], Mmwyl1_3420 [cheW]) activates Mmwyl1_2604 [cheY]/Mmwyl1_3298 [cheY]/Mmwyl1_3427 [cheY], Mmwyl1_3304 [cheB]/Mmwyl1_3424 [cheB] and Mmwyl1_1068 [cheV]/Mmwyl1_2213 [cheV] by phosphorylation.
* Mmwyl1_3304 [cheB]/Mmwyl1_3424 [cheB] inhibits Mmwyl1_3460 [aer] group by demethylation.
* Mmwyl1_1069 [cheR]/Mmwyl1_3302 [cheR] activates Mmwyl1_3460 [aer] group by methylation.
* AI-2 is linked to Mmwyl1_4315 [luxP] (relation type not given).
* Mmwyl1_2418 [rpoN] induces expression of Mmwyl1_3451 [flrB].
* Mmwyl1_3451 [flrB] activates Mmwyl1_3450 [flrC] by phosphorylation.
* Pyruvate activates Mmwyl1_3342 [btsS].
* Mmwyl1_3342 [btsS] activates Mmwyl1_3341 [btsR] by phosphorylation.
* Mmwyl1_4411 [hptB] activates Mmwyl1_2226 [hsbR]/Mmwyl1_3297 [hsbR]/Mmwyl1_3440 [hsbR] by phosphorylation.
* Mmwyl1_2226 [hsbR]/Mmwyl1_3297 [hsbR]/Mmwyl1_3440 [hsbR] inhibits Mmwyl1_2225 [hsbA]/Mmwyl1_3296 [hsbA]/Mmwyl1_3441 [hsbA] by phosphorylation.
* Mmwyl1_2225 [hsbA]/Mmwyl1_3296 [hsbA]/Mmwyl1_3441 [hsbA] inhibits Mmwyl1_1066 [flgM].
* Mmwyl1_1066 [flgM] inhibits Mmwyl1_3428 [fliA].

Genes
* Mmwyl1_4401: histidine kinase [K07636; EC 2.7.13.3]
* Mmwyl1_0479: two component transcriptional regulator, winged helix family [K07657]
* Mmwyl1_4400: two component transcriptional regulator, winged helix family [K07657]
* Mmwyl1_4417: phosphate binding protein [K02040]
* Mmwyl1_3619: porin Gram-negative type [K09476]
* Mmwyl1_1563: integral membrane sensor signal transduction histidine kinase [K07640; EC 2.7.13.3]
* Mmwyl1_2624: integral membrane sensor signal transduction histidine kinase [K07640; EC 2.7.13.3]
* Mmwyl1_1562: two component transcriptional regulator, winged helix family [K07662]
* Mmwyl1_2625: two component transcriptional regulator, winged helix family [K07662]
* Mmwyl1_0676: histidine kinase [K07639; EC 2.7.13.3]
* Mmwyl1_3391: histidine kinase [K07639; EC 2.7.13.3]
* Mmwyl1_0675: two component transcriptional regulator, winged helix family [K07661]
* Mmwyl1_3392: two component transcriptional regulator, winged helix family [K07661]
* Mmwyl1_1102: protease Do [K04771; EC 3.4.21.107]
* Mmwyl1_2871: integral membrane sensor signal transduction histidine kinase [K07642; EC 2.7.13.3]
* Mmwyl1_2872: two component transcriptional regulator, winged helix family [K07664]
* Mmwyl1_2327: histidine kinase [K07645; EC 2.7.13.3]
* Mmwyl1_2328: two component transcriptional regulator, winged helix family [K07666]
* Mmwyl1_3570: flagellin domain protein [K02406]
* Mmwyl1_3571: flagellin domain protein [K02406]
* Mmwyl1_3428: RNA polymerase, sigma 28 subunit, FliA/WhiG [K02405]
* Mmwyl1_1148: MotA/TolQ/ExbB proton channel [K02556]
* Mmwyl1_2641: flagellar motor component [K02556]
* Mmwyl1_3423: MotA/TolQ/ExbB proton channel [K02556]
* Mmwyl1_4479: two component transcriptional regulator, winged helix family [K07667]
* Mmwyl1_0200: two component transcriptional regulator, winged helix family [K07772]
* Mmwyl1_1803: integral membrane sensor signal transduction histidine kinase [K07649; EC 2.7.13.3]
* Mmwyl1_4162: integral membrane sensor signal transduction histidine kinase [K07649; EC 2.7.13.3]
* Mmwyl1_4431: integral membrane sensor signal transduction histidine kinase [K07649; EC 2.7.13.3]
* Mmwyl1_1802: two component transcriptional regulator, winged helix family [K07774]
* Mmwyl1_4163: two component transcriptional regulator, winged helix family [K07774]
* Mmwyl1_4432: two component transcriptional regulator, winged helix family [K07774]
* Mmwyl1_0500: protein of unknown function DUF112 transmembrane [K07793]
* Mmwyl1_1801: protein of unknown function DUF112 transmembrane [K07793]
* Mmwyl1_1910: protein of unknown function DUF112 transmembrane [K07793]
* Mmwyl1_3162: protein of unknown function DUF112 transmembrane [K07793]
* Mmwyl1_3183: protein of unknown function DUF112 transmembrane [K07793]
* Mmwyl1_3854: protein of unknown function DUF112 transmembrane [K07793]
* Mmwyl1_3911: protein of unknown function DUF112 transmembrane [K07793]
* Mmwyl1_3933: protein of unknown function DUF112 transmembrane [K07793]
* Mmwyl1_4435: protein of unknown function DUF112 transmembrane [K07793]
* Mmwyl1_0499: hypothetical protein [K07794]
* Mmwyl1_1800: conserved hypothetical protein [K07794]
* Mmwyl1_3163: hypothetical protein [K07794]
* Mmwyl1_3184: conserved hypothetical protein [K07794]
* Mmwyl1_3855: putative tricarboxylic transport membrane protein [K07794]
* Mmwyl1_4434: putative tricarboxylic transport membrane protein [K07794]
* Mmwyl1_0498: Uncharacterized protein UPF0065 [K07795]
* Mmwyl1_1799: Uncharacterized protein UPF0065 [K07795]
* Mmwyl1_3187: Uncharacterized protein UPF0065 [K07795]
* Mmwyl1_3856: Uncharacterized protein UPF0065 [K07795]
* Mmwyl1_3909: Uncharacterized protein UPF0065 [K07795]
* Mmwyl1_3931: Uncharacterized protein UPF0065 [K07795]
* Mmwyl1_4433: Uncharacterized protein UPF0065 [K07795]
* Mmwyl1_0001: chromosomal replication initiator protein DnaA [K02313]
* Mmwyl1_2448: peptidase M15D vanX D-ala-D-ala dipeptidase [K08641; EC 3.4.13.22]
* Mmwyl1_2789: Citrate carrier protein [K11616]
* Mmwyl1_3342: signal transduction histidine kinase, LytS [K27882; EC 2.7.13.3]
* Mmwyl1_3341: two component transcriptional regulator, LytTR family [K27883]
* Mmwyl1_0679: two component transcriptional regulator, LuxR family [K07684]
* Mmwyl1_1250: multi-sensor hybrid histidine kinase [K07678; EC 2.7.13.3]
* Mmwyl1_4410: histidine kinase [K07678; EC 2.7.13.3]
* Mmwyl1_3242: two component transcriptional regulator, LuxR family [K07689]
* Mmwyl1_2472: carbon storage regulator, CsrA [K03563]
* Mmwyl1_3626: carbon storage regulator, CsrA [K03563]
* Mmwyl1_3336: conserved hypothetical protein [K07346]
* Mmwyl1_3337: conserved hypothetical protein [K07346]
* Mmwyl1_3335: fimbrial biogenesis outer membrane usher protein [K07347]
* Mmwyl1_0303: Flp/Fap pilin component [K02651]
* Mmwyl1_0305: SAF domain protein [K02279]
* Mmwyl1_0306: type II and III secretion system protein [K02280]
* Mmwyl1_0308: response regulator receiver protein [K02282]
* Mmwyl1_0309: type II secretion system protein E [K02283; EC 7.4.2.8]
* Mmwyl1_0310: type II secretion system protein [K12510]
* Mmwyl1_0311: type II secretion system protein [K12511]
* Mmwyl1_1270: metal dependent phosphohydrolase [K00990; EC 2.7.7.59]
* Mmwyl1_0735: signal transduction histidine kinase, nitrogen specific, NtrB [K07708; EC 2.7.13.3]
* Mmwyl1_0734: nitrogen metabolism transcriptional regulator, NtrC, Fis Family [K07712]
* Mmwyl1_0736: glutamine synthetase, type I [K01915; EC 6.3.1.2]
* Mmwyl1_3517: Glutamate--putrescine ligase [K01915; EC 6.3.1.2]
* Mmwyl1_3524: Glutamate--putrescine ligase [K01915; EC 6.3.1.2]
* Mmwyl1_4013: putative two component, sigma54 specific, transcriptional regulator, Fis family [K07713]
* Mmwyl1_4155: two component, sigma54 specific, transcriptional regulator, Fis family [K07714]
* Mmwyl1_4419: two component, sigma54 specific, transcriptional regulator, Fis family [K07714]
* Mmwyl1_1419: short chain fatty acid transporter [K02106]
* Mmwyl1_3052: short chain fatty acid transporter [K02106]
* Mmwyl1_3053: acetyl-CoA acetyltransferase [K00626; EC 2.3.1.9]
* Mmwyl1_4182: acetyl-CoA acetyltransferase [K00626; EC 2.3.1.9]
* Mmwyl1_0914: multi-sensor signal transduction histidine kinase [K10125; EC 2.7.13.3]
* Mmwyl1_1003: integral membrane sensor signal transduction histidine kinase [K10125; EC 2.7.13.3]
* Mmwyl1_0915: two component, sigma54 specific, transcriptional regulator, Fis family [K10126]
* Mmwyl1_1002: two component, sigma54 specific, transcriptional regulator, Fis family [K10126]
* Mmwyl1_2875: two component, sigma54 specific, transcriptional regulator, Fis family [K10126]
* Mmwyl1_2418: RNA polymerase, sigma 54 subunit, RpoN [K03092]
* Mmwyl1_2312: hypothetical protein [K02650]
* Mmwyl1_1069: Protein-glutamate O-methyltransferase [K00575; EC 2.1.1.80]
* Mmwyl1_3302: Protein-glutamate O-methyltransferase [K00575; EC 2.1.1.80]
* Mmwyl1_0118: methyl-accepting chemotaxis sensory transducer [K03406]
* Mmwyl1_0130: methyl-accepting chemotaxis sensory transducer [K03406]
* Mmwyl1_0140: methyl-accepting chemotaxis sensory transducer [K03406]
* Mmwyl1_0161: methyl-accepting chemotaxis sensory transducer [K03406]
* Mmwyl1_0197: methyl-accepting chemotaxis sensory transducer [K03406]
* Mmwyl1_0219: methyl-accepting chemotaxis sensory transducer [K03406]
* Mmwyl1_0341: methyl-accepting chemotaxis sensory transducer [K03406]
* Mmwyl1_0397: methyl-accepting chemotaxis sensory transducer [K03406]
* Mmwyl1_0410: methyl-accepting chemotaxis sensory transducer [K03406]
* Mmwyl1_0685: methyl-accepting chemotaxis sensory transducer [K03406]
* Mmwyl1_0686: methyl-accepting chemotaxis sensory transducer [K03406]
* Mmwyl1_0877: methyl-accepting chemotaxis sensory transducer [K03406]
* Mmwyl1_0921: methyl-accepting chemotaxis sensory transducer [K03406]
* Mmwyl1_0969: methyl-accepting chemotaxis sensory transducer [K03406]
* Mmwyl1_1383: methyl-accepting chemotaxis sensory transducer [K03406]
* Mmwyl1_1385: methyl-accepting chemotaxis sensory transducer [K03406]
* Mmwyl1_1460: methyl-accepting chemotaxis sensory transducer [K03406]
* Mmwyl1_1465: methyl-accepting chemotaxis sensory transducer [K03406]
* Mmwyl1_1586: methyl-accepting chemotaxis sensory transducer [K03406]
* Mmwyl1_2301: methyl-accepting chemotaxis sensory transducer [K03406]
* Mmwyl1_2432: methyl-accepting chemotaxis sensory transducer [K03406]
* Mmwyl1_2719: methyl-accepting chemotaxis sensory transducer [K03406]
* Mmwyl1_2773: methyl-accepting chemotaxis sensory transducer [K03406]
* Mmwyl1_2879: methyl-accepting chemotaxis sensory transducer [K03406]
* Mmwyl1_3295: methyl-accepting chemotaxis sensory transducer [K03406]
* Mmwyl1_3301: methyl-accepting chemotaxis sensory transducer [K03406]
* Mmwyl1_3322: methyl-accepting chemotaxis sensory transducer [K03406]
* Mmwyl1_3323: methyl-accepting chemotaxis sensory transducer [K03406]
* Mmwyl1_3346: methyl-accepting chemotaxis sensory transducer [K03406]
* Mmwyl1_3709: methyl-accepting chemotaxis sensory transducer [K03406]
* Mmwyl1_3730: methyl-accepting chemotaxis sensory transducer [K03406]
* Mmwyl1_3928: methyl-accepting chemotaxis sensory transducer [K03406]
* Mmwyl1_3929: methyl-accepting chemotaxis sensory transducer [K03406]
* Mmwyl1_3948: methyl-accepting chemotaxis sensory transducer [K03406]
* Mmwyl1_4029: methyl-accepting chemotaxis sensory transducer [K03406]
* Mmwyl1_4057: methyl-accepting chemotaxis sensory transducer [K03406]
* Mmwyl1_4154: methyl-accepting chemotaxis sensory transducer [K03406]
* Mmwyl1_4331: methyl-accepting chemotaxis sensory transducer [K03406]
* Mmwyl1_3460: methyl-accepting chemotaxis sensory transducer [K03776]
* Mmwyl1_3595: methyl-accepting chemotaxis sensory transducer [K03776]
* Mmwyl1_3228: putative CheW protein [K03408]
* Mmwyl1_3300: putative CheW protein [K03408]
* Mmwyl1_3419: putative CheW protein [K03408]
* Mmwyl1_3420: CheW domain protein [K03408]
* Mmwyl1_3299: CheA signal transduction histidine kinase [K03407; EC 2.7.13.3]
* Mmwyl1_3425: CheA signal transduction histidine kinase [K03407; EC 2.7.13.3]
* Mmwyl1_2604: response regulator receiver protein [K03413]
* Mmwyl1_3298: response regulator receiver protein [K03413]
* Mmwyl1_3427: response regulator receiver protein [K03413]
* Mmwyl1_3304: response regulator receiver modulated CheB methylesterase [K03412; EC 3.1.1.61, 3.5.1.44]
* Mmwyl1_3424: response regulator receiver modulated CheB methylesterase [K03412; EC 3.1.1.61, 3.5.1.44]
* Mmwyl1_1068: putative CheW protein [K03415]
* Mmwyl1_2213: putative CheW protein [K03415]
* Mmwyl1_4315: LuxP protein precursor [K10910]
* Mmwyl1_0034: TRAP dicarboxylate transporter-DctP subunit [K11688]
* Mmwyl1_0039: TRAP dicarboxylate transporter, DctP subunit [K11688]
* Mmwyl1_0043: TRAP dicarboxylate transporter, DctP subunit [K11688]
* Mmwyl1_0209: TRAP dicarboxylate transporter-DctP subunit [K11688]
* Mmwyl1_0272: TRAP dicarboxylate transporter-DctP subunit [K11688]
* Mmwyl1_0512: TRAP dicarboxylate transporter-DctP subunit [K11688]
* Mmwyl1_0526: TRAP dicarboxylate transporter-DctP subunit [K11688]
* Mmwyl1_0644: TRAP dicarboxylate transporter-DctP subunit [K11688]
* Mmwyl1_0645: TRAP dicarboxylate transporter-DctP subunit [K11688]
* Mmwyl1_0671: TRAP dicarboxylate transporter-DctP subunit [K11688]
* Mmwyl1_0698: TRAP dicarboxylate transporter-DctP subunit [K11688]
* Mmwyl1_0709: TRAP dicarboxylate transporter-DctP subunit [K11688]
* Mmwyl1_0858: TRAP dicarboxylate transporter, DctP subunit [K11688]
* Mmwyl1_0919: TRAP dicarboxylate transporter, DctP subunit [K11688]
* Mmwyl1_1471: TRAP dicarboxylate transporter-DctP subunit [K11688]
* Mmwyl1_1815: TRAP dicarboxylate transporter-DctP subunit [K11688]
* Mmwyl1_2293: TRAP dicarboxylate transporter, DctP subunit [K11688]
* Mmwyl1_2451: TRAP dicarboxylate transporter-DctP subunit [K11688]
* Mmwyl1_2784: TRAP dicarboxylate transporter, DctP subunit [K11688]
* Mmwyl1_3023: TRAP dicarboxylate transporter-DctP subunit [K11688]
* Mmwyl1_3024: TRAP dicarboxylate transporter-DctP subunit [K11688]
* Mmwyl1_3043: TRAP dicarboxylate transporter, DctP subunit [K11688]
* Mmwyl1_3087: TRAP dicarboxylate transporter-DctP subunit [K11688]
* Mmwyl1_3118: TRAP dicarboxylate transporter, DctP subunit [K11688]
* Mmwyl1_3172: TRAP dicarboxylate transporter-DctP subunit [K11688]
* Mmwyl1_3704: TRAP dicarboxylate transporter-DctP subunit [K11688]
* Mmwyl1_3806: TRAP dicarboxylate transporter-DctP subunit [K11688]
* Mmwyl1_3944: TRAP dicarboxylate transporter, DctP subunit [K11688]
* Mmwyl1_4436: TRAP dicarboxylate transporter-DctP subunit [K11688]
* Mmwyl1_4440: TRAP dicarboxylate transporter-DctP subunit [K11688]
* Mmwyl1_4441: TRAP dicarboxylate transporter-DctP subunit [K11688]
* Mmwyl1_0033: Tripartite ATP-independent periplasmic transporter DctQ component [K11689]
* Mmwyl1_0040: Tripartite ATP-independent periplasmic transporter DctQ component [K11689]
* Mmwyl1_0044: Tripartite ATP-independent periplasmic transporter DctQ component [K11689]
* Mmwyl1_0208: Tripartite ATP-independent periplasmic transporter DctQ component [K11689]
* Mmwyl1_0271: Tripartite ATP-independent periplasmic transporter DctQ component [K11689]
* Mmwyl1_0513: conserved hypothetical protein [K11689]
* Mmwyl1_0520: Tripartite ATP-independent periplasmic transporter DctQ component [K11689]
* Mmwyl1_0643: hypothetical protein [K11689]
* Mmwyl1_0646: Tripartite ATP-independent periplasmic transporter DctQ component [K11689]
* Mmwyl1_0672: Tripartite ATP-independent periplasmic transporter DctQ component [K11689]
* Mmwyl1_0697: Tripartite ATP-independent periplasmic transporter DctQ component [K11689]
* Mmwyl1_0710: hypothetical protein [K11689]
* Mmwyl1_0860: Tripartite ATP-independent periplasmic transporter DctQ component [K11689]
* Mmwyl1_0918: Tripartite ATP-independent periplasmic transporter DctQ component [K11689]
* Mmwyl1_1470: Tripartite ATP-independent periplasmic transporter DctQ component [K11689]
* Mmwyl1_1814: Tripartite ATP-independent periplasmic transporter DctQ component [K11689]
* Mmwyl1_2292: Tripartite ATP-independent periplasmic transporter DctQ component [K11689]
* Mmwyl1_2450: Tripartite ATP-independent periplasmic transporter DctQ component [K11689]
* Mmwyl1_2783: Tripartite ATP-independent periplasmic transporter DctQ component [K11689]
* Mmwyl1_3025: conserved hypothetical protein [K11689]
* Mmwyl1_3089: hypothetical protein [K11689]
* Mmwyl1_3117: Tripartite ATP-independent periplasmic transporter DctQ component [K11689]
* Mmwyl1_3171: tripartite ATP-independent periplasmic (TRAP) C4-dicarboxylate transporter subunit DctQ [K11689]
* Mmwyl1_3705: Tripartite ATP-independent periplasmic transporter DctQ component [K11689]
* Mmwyl1_3805: Tripartite ATP-independent periplasmic transporter DctQ component [K11689]
* Mmwyl1_3945: Tripartite ATP-independent periplasmic transporter DctQ component [K11689]
* Mmwyl1_4424: Tripartite ATP-independent periplasmic transporter DctQ component [K11689]
* Mmwyl1_0032: TRAP dicarboxylate transporter, DctM subunit [K11690]
* Mmwyl1_0041: TRAP dicarboxylate transporter, DctM subunit [K11690]
* Mmwyl1_0045: TRAP dicarboxylate transporter, DctM subunit [K11690]
* Mmwyl1_0207: TRAP dicarboxylate transporter, DctM subunit [K11690]
* Mmwyl1_0270: TRAP dicarboxylate transporter, DctM subunit [K11690]
* Mmwyl1_0514: TRAP dicarboxylate transporter, DctM subunit [K11690]
* Mmwyl1_0521: TRAP dicarboxylate transporter, DctM subunit [K11690]
* Mmwyl1_0642: TRAP dicarboxylate transporter, DctM subunit [K11690]
* Mmwyl1_0647: TRAP dicarboxylate transporter, DctM subunit [K11690]
* Mmwyl1_0673: TRAP dicarboxylate transporter, DctM subunit [K11690]
* Mmwyl1_0696: TRAP dicarboxylate transporter, DctM subunit [K11690]
* Mmwyl1_0711: TRAP dicarboxylate transporter, DctM subunit [K11690]
* Mmwyl1_0859: TRAP dicarboxylate transporter, DctM subunit [K11690]
* Mmwyl1_0917: TRAP dicarboxylate transporter, DctM subunit [K11690]
* Mmwyl1_1469: TRAP dicarboxylate transporter, DctM subunit [K11690]
* Mmwyl1_1813: TRAP C4-dicarboxylate transport system permease DctM subunit [K11690]
* Mmwyl1_2291: TRAP dicarboxylate transporter, DctM subunit [K11690]
* Mmwyl1_2449: TRAP dicarboxylate transporter, DctM subunit [K11690]
* Mmwyl1_2782: TRAP dicarboxylate transporter, DctM subunit [K11690]
* Mmwyl1_3026: TRAP C4-dicarboxylate transport system permease DctM subunit [K11690]
* Mmwyl1_3088: TRAP dicarboxylate transporter, DctM subunit [K11690]
* Mmwyl1_3116: TRAP dicarboxylate transporter, DctM subunit [K11690]
* Mmwyl1_3170: TRAP dicarboxylate transporter, DctM subunit [K11690]
* Mmwyl1_3706: TRAP dicarboxylate transporter, DctM subunit [K11690]
* Mmwyl1_3804: TRAP C4-dicarboxylate transport system permease DctM subunit [K11690]
* Mmwyl1_3946: TRAP dicarboxylate transporter, DctM subunit [K11690]
* Mmwyl1_4425: TRAP dicarboxylate transporter, DctM subunit [K11690]
* Mmwyl1_3451: PAS/PAC sensor signal transduction histidine kinase [K10942; EC 2.7.13.3]
* Mmwyl1_3450: two component, sigma54 specific, transcriptional regulator, Fis family [K10943]
* Mmwyl1_3795: Glutaminase [K01425; EC 3.5.1.2]
* Mmwyl1_1505: cytochrome bd ubiquinol oxidase subunit I [K00425; EC 7.1.1.7]
* Mmwyl1_3153: cytochrome bd ubiquinol oxidase subunit I [K00425; EC 7.1.1.7]
* Mmwyl1_4157: cytochrome bd ubiquinol oxidase subunit I [K00425; EC 7.1.1.7]
* Mmwyl1_1506: cytochrome d ubiquinol oxidase, subunit II [K00426; EC 7.1.1.7]
* Mmwyl1_3152: cytochrome d ubiquinol oxidase, subunit II [K00426; EC 7.1.1.7]
* Mmwyl1_4158: cytochrome d ubiquinol oxidase, subunit II [K00426; EC 7.1.1.7]
* Mmwyl1_1507: cyd operon protein YbgT [K00424; EC 7.1.1.7]
* Mmwyl1_2883: type I secretion outer membrane protein, TolC family [K12340]
* Mmwyl1_0794: polysaccharide export protein [K01991]
* Mmwyl1_2154: protein tyrosine phosphatase [K25307; EC 3.1.3.48]
* Mmwyl1_0801: UDP-N-acetylglucosamine 2-epimerase [K01791; EC 5.1.3.14]
* Mmwyl1_0802: UDP-glucose/GDP-mannose dehydrogenase [K02472; EC 1.1.1.336]
* Mmwyl1_0740: Pectinesterase [K01051; EC 3.1.1.11]
* Mmwyl1_3812: RNA polymerase, sigma-24 subunit, ECF subfamily [K23514]
* Mmwyl1_4299: RNA polymerase, sigma-24 subunit, ECF subfamily [K23514]
* Mmwyl1_3811: anti-FecI sigma factor, FecR [K07165]
* Mmwyl1_4300: sigma factor regulatory protein, FecR/PupR family [K07165]
* Mmwyl1_4411: Hpt domain protein [K20976]
* Mmwyl1_2226: response regulator receiver protein [K20977]
* Mmwyl1_3297: response regulator receiver protein [K20977]
* Mmwyl1_3440: response regulator receiver protein [K20977]
* Mmwyl1_2225: anti-sigma-factor antagonist [K20978]
* Mmwyl1_3296: anti-sigma-factor antagonist [K20978]
* Mmwyl1_3441: anti-sigma-factor antagonist [K20978]
* Mmwyl1_1066: anti-sigma-28 factor, FlgM [K02398]

The pathway described above: Two-component system - Marinomonas sp. MWYL1
KEGG pathway mmw02020
Class: Environmental Information Processing > Signal transduction
